# Phytohormone action > signalling peptides > CRP (cysteine-rich-peptide) category > EPF/EPFL-peptide activity > EPF-peptide receptor (TMM)

Organism: Punica granatum
Source: MapMan bin assignment (PLAZA 5.0)

Genes assigned to this bin (2):
- PGR031G3861
- PGR042G0629

Identifier: 11.10.2.3.3
Parent bin: Phytohormone action > signalling peptides > CRP (cysteine-rich-peptide) category > EPF/EPFL-peptide activity
